Protoporphyrin-IX biosynthesis in Afipia massiliensis

Class: Porphyrin-containing compound metabolism. Proteins placed by automatic annotation (unreviewed entries).

Sub-pathway: 5-aminolevulinate from glycine
Step 1 of 1: 5-aminolevulinate synthase (EC 2.3.1.37). Genes: hemA (YH63_005445, A0A4U6BQ76)
  succinyl-CoA + glycine + H(+) = 5-aminolevulinate + CO2 + CoA [RHEA:12921]

Sub-pathway: coproporphyrinogen-III from 5-aminolevulinate
Step 1 of 4: porphobilinogen synthase (EC 4.2.1.24). Genes: hemB (YH63_016390, A0A4U6BTB6)
  2 5-aminolevulinate = porphobilinogen + 2 H2O + H(+) [RHEA:24064]
Step 2 of 4: hydroxymethylbilane synthase (EC 2.5.1.61). Genes: hemC (YH63_000285, A0A4U6BT78)
  4 porphobilinogen + H2O = hydroxymethylbilane + 4 NH4(+) [RHEA:13185]
Step 3 of 4: uroporphyrinogen-III synthase (EC 4.2.1.75). Genes: YH63_007210 (A0A4U6BLV5)
  hydroxymethylbilane = uroporphyrinogen III + H2O [RHEA:18965]
Step 4 of 4: uroporphyrinogen decarboxylase (EC 4.1.1.37). Genes: hemE (YH63_000280, A0A4U6BMS1)
  uroporphyrinogen III + 4 H(+) = coproporphyrinogen III + 4 CO2 [RHEA:19865]

Sub-pathway: protoporphyrin-IX from protoporphyrinogen-IX
Step 1 of 1. Genes: hemJ (YH63_007485, A0A4U6BP83)
  protoporphyrinogen IX + 3 A = protoporphyrin IX + 3 AH2 [RHEA:62000]
